Glycolipid desaturation

Organism: Lupinus angustifolius
Source: Plant Reactome R-LAN-1119300

Inferred computationally, by protein orthology, from the curated rice pathway; names of forms and residue numbers follow that pathway's proteins.

Part of: Fatty acid and lipid metabolism

Steps, following the curated links (steps without a link are placed after those that make their inputs):

1. 18:1-16:1-MGDG->18:2-16:1-MGDG
Reaction: 18:1-16:1-MGDG → 18:2-16:1-MGDG
Compartment: cytosol
Catalysed by: Omega-6-fatty acid desaturase, omega-6 fatty acid desaturase activity
Where:
  Omega-6-fatty acid desaturase = any of Homologues of fatty acid desaturase (LOC_OS07G23410.1), Homologues of omega-6 fatty acid desaturase (LOC_OS08G34220.1)
  Homologues of fatty acid desaturase (LOC_OS07G23410.1) = any of LOC109346314, LOC109331342, LOC109345961, LOC109328907, LOC109347587
  Homologues of omega-6 fatty acid desaturase (LOC_OS08G34220.1) = any of LOC109354996, LOC109327644
Followed by: step 2

2. 18:2-16:1-MGDG->18:3-16:1-MGDG
Reaction: 18:2-16:1-MGDG → 18:3-16:1-MGDG
Compartment: cytosol
Catalysed by: Omega-3 fatty acid desaturase, omega-3 fatty acid desaturase activity (EC 1.14.99)
Where:
  Omega-3 fatty acid desaturase = any of Homologues of omega-3 fatty acid desaturase (LOC_OS07G49310.1), Homologues of omega-3 fatty acid desaturase (LOC_OS11G01340.1)
  Homologues of omega-3 fatty acid desaturase (LOC_OS07G49310.1) = any of LOC109349642, LOC109360270, LOC109352644, LOC109361525
  Homologues of omega-3 fatty acid desaturase (LOC_OS11G01340.1) = any of LOC109350266, LOC109330327, LOC109338970
Followed by: step 3

3. 18:3-16:1-MGDG->18:3-16:2-MGDG
Reaction: 18:3-16:1-MGDG → 18:3-16:2-MGDG
Compartment: cytosol
Catalysed by: Omega-6-fatty acid desaturase, omega-6 fatty acid desaturase activity
Followed by: step 8

4. 18:2-16:1-MGDG->18:2-16:2-MGDG
Reaction: 18:2-16:1-MGDG → 18:2-16:2-MGDG
Compartment: cytosol
Catalysed by: Omega-6-fatty acid desaturase, omega-6 fatty acid desaturase activity
Followed by: step 9

5. 18:1-16:1-MGDG->18:1-16:2-MGDG
Reaction: 18:1-16:1-MGDG → 18:1-16:2-MGDG
Compartment: cytosol
Catalysed by: Omega-6-fatty acid desaturase, omega-6 fatty acid desaturase activity
Followed by: step 10, step 6

6. 18:1-16:2-MGDG->18:2-16:2-MGDG
Reaction: 18:1-16:2-MGDG → 18:2-16:2-MGDG
Compartment: cytosol
Catalysed by: Omega-6-fatty acid desaturase, omega-6 fatty acid desaturase activity
Followed by: step 9, step 7

7. 18:2-16:2-MGDG->18:3-16:2-MGDG
Reaction: 18:2-16:2-MGDG → 18:3-16:2-MGDG
Compartment: cytosol
Catalysed by: Omega-3 fatty acid desaturase, omega-3 fatty acid desaturase activity (EC 1.14.99)
Followed by: step 8

8. 18:3-16:2-MGDG->18:3-16:3-MGDG
Reaction: 18:3-16:2-MGDG → 18:3-16:3-MGDG
Compartment: cytosol
Catalysed by: Omega-3 fatty acid desaturase, omega-3 fatty acid desaturase activity (EC 1.14.99)

9. 18:2-16:2-MGDG->18:2-16:3-MGDG
Reaction: 18:2-16:2-MGDG → 18:2-16:3-MGDG
Compartment: cytosol
Catalysed by: Omega-3 fatty acid desaturase, omega-3 fatty acid desaturase activity (EC 1.14.99)
Followed by: step 12

10. 18:1-16:2-MGDG->18:1-16:3-MGDG
Reaction: 18:1-16:2-MGDG → 18:1-16:3-MGDG
Compartment: cytosol
Catalysed by: Omega-3 fatty acid desaturase, omega-3 fatty acid desaturase activity (EC 1.14.99)
Followed by: step 11

11. 18:1-16:3-MGDG->18:2-16:3-MGDG
Reaction: 18:1-16:3-MGDG → 18:2-16:3-MGDG
Compartment: cytosol
Catalysed by: Omega-6-fatty acid desaturase, omega-6 fatty acid desaturase activity
Followed by: step 12

12. 18:2-16:3-MGDG->18:3-16:3-MGDG
Reaction: 18:2-16:3-MGDG → 18:3-16:3-MGDG
Compartment: cytosol
Catalysed by: Omega-3 fatty acid desaturase, omega-3 fatty acid desaturase activity (EC 1.14.99)

13. 18:1-16:0-MGDG->18:2-16:0-MGDG
Reaction: 18:1-16:0-MGDG → 18:2-16:0-MGDG
Compartment: cytosol
Catalysed by: Omega-6-fatty acid desaturase, omega-6 fatty acid desaturase activity
Followed by: step 14

14. 18:2-16:0-MGDG->18:3-16:0-MGDG
Reaction: 18:2-16:0-MGDG → 18:3-16:0-MGDG
Compartment: cytosol
Catalysed by: Omega-3 fatty acid desaturase, omega-3 fatty acid desaturase activity (EC 1.14.99)

15. 18:2-18:2-DGDG->18:3-18:2-DGDG
Reaction: 18:2-18:2-DGDG → 18:3-18:2-DGDG
Compartment: cytosol
Catalysed by: Omega-3 fatty acid desaturase, omega-3 fatty acid desaturase activity (EC 1.14.99)
Followed by: step 16

16. 18:3-18:2-DGDG->18:3-18:3-DGDG
Reaction: 18:3-18:2-DGDG → 18:3-18:3-DGDG
Compartment: cytosol
Catalysed by: Omega-3 fatty acid desaturase, omega-3 fatty acid desaturase activity (EC 1.14.99)

17. 18:2-18:2-DGDG->18:2-18:3-DGDG
Reaction: 18:2-18:2-DGDG → 18:2-18:3-DGDG
Compartment: cytosol
Catalysed by: Omega-3 fatty acid desaturase, omega-3 fatty acid desaturase activity (EC 1.14.99)
Followed by: step 18

18. 18:2-18:3-DGDG->18:3-18:3-DGDG
Reaction: 18:2-18:3-DGDG → 18:3-18:3-DGDG
Compartment: cytosol
Catalysed by: Omega-3 fatty acid desaturase, omega-3 fatty acid desaturase activity (EC 1.14.99)

19. 18:1-16:0-DGDG->18:2-16:0-DGDG
Reaction: 18:1-16:0-DGDG → 18:2-16:0-DGDG
Compartment: cytosol
Catalysed by: Omega-6-fatty acid desaturase, omega-6 fatty acid desaturase activity
Followed by: step 20

20. 18:2-16:0-DGDG->18:3-16:0-DGDG
Reaction: 18:2-16:0-DGDG → 18:3-16:0-DGDG
Compartment: cytosol
Catalysed by: Omega-3 fatty acid desaturase, omega-3 fatty acid desaturase activity (EC 1.14.99)

21. 18:2-18:2-MGDG->18:2-18:3-MGDG
Reaction: 18:2-18:2-MGDG → 18:2-18:3-MGDG
Compartment: cytosol
Catalysed by: Omega-3 fatty acid desaturase, omega-3 fatty acid desaturase activity (EC 1.14.99)
Followed by: step 22

22. 18:2-18:3-MGDG->18:3-18:3-MGDG
Reaction: 18:2-18:3-MGDG → 18:3-18:3-MGDG
Compartment: cytosol
Catalysed by: Omega-3 fatty acid desaturase, omega-3 fatty acid desaturase activity (EC 1.14.99)

23. 18:2-18:2-MGDG->18:3-18:2-MGDG
Reaction: 18:2-18:2-MGDG → 18:3-18:2-MGDG
Compartment: cytosol
Catalysed by: Omega-3 fatty acid desaturase, omega-3 fatty acid desaturase activity (EC 1.14.99)
Followed by: step 24

24. 18:3-18:2-MGDG->18:3-18:3-MGDG
Reaction: 18:3-18:2-MGDG → 18:3-18:3-MGDG
Compartment: cytosol
Catalysed by: Omega-3 fatty acid desaturase, omega-3 fatty acid desaturase activity (EC 1.14.99)

25. 16:0-18:2-DGDG->16:0-18:3-DGDG
Reaction: 16:0-18:2-DGDG → 16:0-18:3-DGDG
Compartment: cytosol
Catalysed by: Omega-3 fatty acid desaturase, omega-3 fatty acid desaturase activity (EC 1.14.99)

Participating genes (14): LOC109327644, LOC109328907, LOC109330327, LOC109331342, LOC109338970, LOC109345961, LOC109346314, LOC109347587, LOC109349642, LOC109350266, LOC109352644, LOC109354996, LOC109360270, LOC109361525